# Fructose and mannose metabolism - Enterococcus saccharolyticus
KEGG pathway esy00051
Organism: Enterococcus saccharolyticus (Prokaryotes > Bacteria > Bacilli > Enterococcus)
Genes are placed on KEGG's reference pathway by orthology. The organism may not use every step.
Only part of this genome's gene assignments is listed here.
Class: Metabolism > Carbohydrate metabolism

## Reactions
D-Fructose => D-Fructose 6-phosphate. ATP + D-Fructose <=> ADP + D-Fructose 6-phosphate (R00760, EC 2.7.1.4). Catalysed by fructokinase: scrK (ACMHDP_06810), scrK (ACMHDP_07225).
D-Fructose 1,6-bisphosphate <=> D-Glyceraldehyde 3-phosphate. D-Fructose 1,6-bisphosphate <=> Glycerone phosphate + D-Glyceraldehyde 3-phosphate (R01068, EC 4.1.2.13). Catalysed by fructose-bisphosphate aldolase, class II: ACMHDP_11345.
D-Glyceraldehyde 3-phosphate <=> Glycerone phosphate (R01015, EC 5.3.1.1). Catalysed by triosephosphate isomerase (TIM): tpiA (ACMHDP_05010).
D-Fructose 1-phosphate <=> Glycerone phosphate + D-Glyceraldehyde (R02568, EC 4.1.2.13). Catalysed by fructose-bisphosphate aldolase, class II: ACMHDP_11345.
D-Fructose 1-phosphate => D-Fructose 1,6-bisphosphate. ATP + D-Fructose 1-phosphate <=> ADP + D-Fructose 1,6-bisphosphate (R13203, EC 2.7.1.56). Catalysed by 1-phosphofructokinase: pfkB (ACMHDP_03135).
